Metabolic network seed_Opt71421_1 of Haemophilus influenzae (strain ATCC 51907 / DSM 11121 / KW20 / Rd): one group of reactions.

- ATP:L-glutamate 5-phosphotransferase (rxn00179): ADP + L-glutamyl 5-phosphate <=> ATP + L-glutamate [cytoplasm]. Genes: peg.867
- ATP:(R)-glycerate 3-phosphotransferase (rxn01102): ADP + H(+) + (2R)-3-phosphoglycerate <=> (R)-glycerate + ATP [cytoplasm]. Genes: peg.90
- ATP:4-methyl-5-(2-hydroxyethyl)-thiazole 2-phosphotransferase (rxn03075): ADP + H(+) + 4-methyl-5-(2-phosphooxyethyl)-thiazole <=> ATP + 5-(2-hydroxyethyl)-4-methylthiazole [cytoplasm]. Genes: peg.390
- ATP:L-homoserine O-phosphotransferase (rxn01300): ADP + O-phospho-L-homoserine + H(+) <=> ATP + L-homoserine [cytoplasm]. Genes: peg.87
- ATP:NAD+ 2'-phosphotransferase (rxn00077): ADP + NADP(+) + H(+) <=> NAD(+) + ATP [cytoplasm]. Genes: peg.70
- NAD kinase (dTTP) (rxn10060): NAD(+) + dTTP <=> NADP(+) + dTDP + H(+) [cytoplasm]. Genes: peg.70
- ATP:dTDP phosphotransferase (rxn01512): ADP + dTTP <=> ATP + dTDP [cytoplasm]. Genes: peg.843
- ATP:dUDP phosphotransferase (rxn01678): ADP + dUTP <=> ATP + dUDP [cytoplasm]. Genes: peg.843
- ATP:dCDP phosphotransferase (rxn01673): ADP + dCTP <=> ATP + dCDP [cytoplasm]. Genes: peg.843
- ATP:dADP phosphotransferase (rxn00839): ADP + dATP <=> ATP + dADP [cytoplasm]. Genes: peg.843
- ATP:4-amino-2-methyl-5-phosphomethylpyrimidine phosphotransferase (rxn03108): 4-amino-2-methyl-5-(diphosphooxymethyl)pyrimidine + ADP <=> 4-amino-2-methyl-5-(phosphooxymethyl)pyrimidine + ATP [cytoplasm]. Genes: peg.391
- ATP:pantothenate 4'-phosphotransferase (rxn12510): ADP + H(+) + (R)-4'-phosphopantothenate <=> ATP + (R)-pantothenate [cytoplasm]. Genes: peg.601
- ATP:pyridoxal 5'-phosphotransferase (rxn01807): ADP + H(+) + pyridoxamine 5'-phosphate <=> ATP + pyridoxamine [cytoplasm]. Genes: peg.380
- ATP:pyridoxal 5'-phosphotransferase (rxn00124): ADP + pyridoxal 5'-phosphate + H(+) <=> ATP + pyridoxal [cytoplasm]. Genes: peg.380
- ATP:pyridoxine 5'-phosphotransferase (rxn01396): ADP + H(+) + pyridoxine 5'-phosphate <=> ATP + pyridoxine [cytoplasm]. Genes: peg.380
- ATP:pyruvate 2-O-phosphotransferase (rxn00148): ADP + H(+) + phosphoenolpyruvate <=> ATP + pyruvate [cytoplasm]. Genes: peg.1495
- ATP:shikimate 3-phosphotransferase (rxn01739): ADP + 3-phosphoshikimate + H(+) <=> ATP + shikimate [cytoplasm]. Genes: peg.197
- ATP:2,3,2',3'-tetrakis(3-hydroxytetradecanoyl)-D-glucosaminyl-beta-D-1,6-glucosaminyl-alpha-phosphate 4-O'-phosphotransferase (rxn03181): ADP + H(+) + lipid IVA (E. coli) <=> ATP + lipid A disaccharide (E. coli) [cytoplasm]. Genes: peg.58
- ATP:thymidine 5'-phosphotransferase (rxn01143): ADP + H(+) + dTMP <=> ATP + thymidine [cytoplasm]. Genes: peg.500
- ATP:thiamin-phosphate phosphotransferase (rxn00438): ADP + thiamine diphosphate <=> ATP + thiamine phosphate [cytoplasm]. Genes: peg.1243
- ATP:dUMP phosphotransferase (rxn01517): ADP + dUDP <=> ATP + dUMP [cytoplasm]. Genes: peg.1024
- diacylglycerol kinase (n-C14:0) (rxn08295): ADP + 1,2-ditetradecanoyl-sn-glycerol 3-phosphate <=> ATP + 1,2 ditetradecanoylglycerol [cytoplasm]. Genes: peg.314
- diacylglycerol kinase (n-C16:0) (rxn08297): ADP + 1,2-dihexadecanoyl-sn-glycerol 3-phosphate <=> ATP + 1,2-dihexadecanoyl-sn-glycerol [cytoplasm]. Genes: peg.314
- diacylglycerol kinase (n-C18:0) (rxn08299): ADP + 1,2-dioctadecanoyl-sn-glycerol 3-phosphate <=> ATP + 1,2-dioctadecanoylglycerol [cytoplasm]. Genes: peg.314
- Phosphatidylglycerol synthase (n-C14:0) (rxn09109): CMP + Phosphatidylglycerophosphate (ditetradecanoyl, n-C14:0) <=> sn-glycerol 3-phosphate + CDP-1,2-ditetradecanoylglycerol [cytoplasm]. Genes: peg.117
- Phosphatidylglycerol synthase (n-C14:1) (rxn09110): CMP + Phosphatidylglycerophosphate (ditetradec-7-enoyl, n-C14:1) <=> sn-glycerol 3-phosphate + CDP-1,2-ditetradec-7-enoylglycerol [cytoplasm]. Genes: peg.117
- Phosphatidylglycerol synthase (n-C18:1) (rxn09114): CMP + Phosphatidylglycerophosphate (dioctadec-11-enoyl, n-C18:1) <=> sn-glycerol 3-phosphate + CDP-1,2-dioctadec-11-enoylglycerol [cytoplasm]. Genes: peg.117
- Phosphatidylserine syntase (n-C12:0) (rxn09205): CDP-1,2-didodecanoylglycerol + L-serine => CMP + phosphatidylserine didodecanoyl [cytoplasm]. Genes: peg.399
- Phosphatidylserine syntase (n-C14:0) (rxn09206): CDP-1,2-ditetradecanoylglycerol + L-serine => CMP + phosphatidylserine ditetradecanoyl [cytoplasm]. Genes: peg.399
- Phosphatidylserine syntase (n-C14:1) (rxn09207): CDP-1,2-ditetradec-7-enoylglycerol + L-serine => CMP + phosphatidylserine ditetradec-7-enoyl [cytoplasm]. Genes: peg.399
- Phosphatidylserine syntase (n-C16:1) (rxn09209): CDP-1,2-dihexadec-9-enoylglycerol + L-serine => CMP + phosphatidylserine dihexadec-9-enoyl [cytoplasm]. Genes: peg.399
- Phosphatidylserine syntase (n-C18:1) (rxn09211): CDP-1,2-dioctadec-11-enoylglycerol + L-serine => CMP + phosphatidylserine dioctadec-11-enoyl [cytoplasm]. Genes: peg.399
- isoheptadecanoyl-phosphatidate cytidylyltransferase (rxn10220): CTP + 1,2-diisoheptadecanoyl-sn-glycerol 3-phosphate <=> diphosphate + CDP-1,2-diisoheptadecanoylglycerol [cytoplasm]. Genes: peg.885
- anteisoheptadecanoyl-phosphatidate cytidylyltransferase (rxn10221): CTP + 1,2-dianteisoheptadecanoyl-sn-glycerol 3-phosphate <=> diphosphate + CDP-1,2-dianteisoheptadecanoylglycerol [cytoplasm]. Genes: peg.885
- isotetradecanoyl-phosphatidate cytidylyltransferase (rxn10222): CTP + 1,2-diisotetradecanoyl-sn-glycerol 3-phosphate <=> diphosphate + CDP-1,2-diisotetradecanoylglycerol [cytoplasm]. Genes: peg.885
- isopentadecanoyl-phosphatidate cytidylyltransferase (rxn10223): CTP + 1,2-diisopentadecanoyl-sn-glycerol 3-phosphate <=> diphosphate + CDP-1,2-diisopentadecanoylglycerol [cytoplasm]. Genes: peg.885
- anteisopentadecanoyl-phosphatidate cytidylyltransferase (rxn10224): CTP + 1,2-dianteisopentadecanoyl-sn-glycerol 3-phosphate <=> diphosphate + CDP-1,2-dianteisopentadecanoylglycerol [cytoplasm]. Genes: peg.885
- isohexadecanoyl-phosphatidate cytidylyltransferase (rxn10225): CTP + 1,2-diisohexadecanoyl-sn-glycerol 3-phosphate <=> diphosphate + CDP-1,2-diisohexadecanoylglycerol [cytoplasm]. Genes: peg.885
- isoheptadecanoyl-CDPdiacylglycerol-serine O-phosphatidyltransferase (rxn10226): L-serine + CDP-1,2-diisoheptadecanoylglycerol => CMP + Diisoheptadecanoylphosphatidylserine [cytoplasm]. Genes: peg.399
- anteisoheptadecanoyl-CDPdiacylglycerol-serine O-phosphatidyltransferase (rxn10227): L-serine + CDP-1,2-dianteisoheptadecanoylglycerol => CMP + Dianteisoheptadecanoylphosphatidylserine [cytoplasm]. Genes: peg.399
- isotetradecanoyl-CDPdiacylglycerol-serine O-phosphatidyltransferase (rxn10228): L-serine + CDP-1,2-diisotetradecanoylglycerol => CMP + Diisotetradecanoylphosphatidylserine [cytoplasm]. Genes: peg.399
- isopentadecanoyl-CDPdiacylglycerol-serine O-phosphatidyltransferase (rxn10229): L-serine + CDP-1,2-diisopentadecanoylglycerol => CMP + Diisopentadecanoylphosphatidylserine [cytoplasm]. Genes: peg.399
- anteisopentadecanoyl-CDPdiacylglycerol-serine O-phosphatidyltransferase (rxn10230): L-serine + CDP-1,2-dianteisopentadecanoylglycerol => CMP + Dianteisopentadecanoylphosphatidylserine [cytoplasm]. Genes: peg.399
- isohexadecanoyl-CDPdiacylglycerol-serine O-phosphatidyltransferase (rxn10231): L-serine + CDP-1,2-diisohexadecanoylglycerol => CMP + Diisohexadecanoylphosphatidylserine [cytoplasm]. Genes: peg.399
- isoheptadecanoyl-Diacylglycerol kinase (rxn10253): ADP + 1,2-diisoheptadecanoyl-sn-glycerol 3-phosphate <=> ATP + 1,2-Diisoheptadecanoyl-sn-glycerol [cytoplasm]. Genes: peg.314
- anteisoheptadecanoyl-Diacylglycerol kinase (rxn10254): ADP + 1,2-dianteisoheptadecanoyl-sn-glycerol 3-phosphate <=> ATP + 1,2-Dianteisoheptadecanoyl-sn-glycerol [cytoplasm]. Genes: peg.314
- isotetradecanoyl-Diacylglycerol kinase (rxn10255): ADP + 1,2-diisotetradecanoyl-sn-glycerol 3-phosphate <=> ATP + 1,2-Diisotetradecanoyl-sn-glycerol [cytoplasm]. Genes: peg.314
- isopentadecanoyl-Diacylglycerol kinase (rxn10256): ADP + 1,2-diisopentadecanoyl-sn-glycerol 3-phosphate <=> ATP + 1,2-Diisopentadecanoyl-sn-glycerol [cytoplasm]. Genes: peg.314
- anteisopentadecanoyl-Diacylglycerol kinase (rxn10257): ADP + 1,2-dianteisopentadecanoyl-sn-glycerol 3-phosphate <=> ATP + 1,2-Dianteisopentadecanoyl-sn-glycerol [cytoplasm]. Genes: peg.314
- isohexadecanoyl-Diacylglycerol kinase (rxn10258): ADP + 1,2-diisohexadecanoyl-sn-glycerol 3-phosphate <=> ATP + 1,2-Diisohexadecanoyl-sn-glycerol [cytoplasm]. Genes: peg.314
- isoheptadecanoyl-CDPdiacylglycerol:sn-glycerol-3-phosphate 3-phosphatidyltransferase (rxn10259): CMP + Diisoheptadecanoylphosphatidylglycerophosphate <=> sn-glycerol 3-phosphate + CDP-1,2-diisoheptadecanoylglycerol [cytoplasm]. Genes: peg.117
- anteisoheptadecanoyl-CDPdiacylglycerol:sn-glycerol-3-phosphate 3-phosphatidyltransferase (rxn10260): CMP + Dianteisoheptadecanoylphosphatidylglycerophosphate <=> sn-glycerol 3-phosphate + CDP-1,2-dianteisoheptadecanoylglycerol [cytoplasm]. Genes: peg.117
- isotetradecanoyl-CDPdiacylglycerol:sn-glycerol-3-phosphate 3-phosphatidyltransferase (rxn10261): CMP + Diisotetradecanoylphosphatidylglycerophosphate <=> sn-glycerol 3-phosphate + CDP-1,2-diisotetradecanoylglycerol [cytoplasm]. Genes: peg.117
- isopentadecanoyl-CDPdiacylglycerol:sn-glycerol-3-phosphate 3-phosphatidyltransferase (rxn10262): CMP + Diisopentadecanoylphosphatidylglycerophosphate <=> sn-glycerol 3-phosphate + CDP-1,2-diisopentadecanoylglycerol [cytoplasm]. Genes: peg.117
- anteisopentadecanoyl-CDPdiacylglycerol:sn-glycerol-3-phosphate 3-phosphatidyltransferase (rxn10263): CMP + Dianteisopentadecanoylphosphatidylglycerophosphate <=> sn-glycerol 3-phosphate + CDP-1,2-dianteisopentadecanoylglycerol [cytoplasm]. Genes: peg.117
- isohexadecanoyl-CDPdiacylglycerol:sn-glycerol-3-phosphate 3-phosphatidyltransferase (rxn10264): CMP + Diisohexadecanoylphosphatidylglycerophosphate <=> sn-glycerol 3-phosphate + CDP-1,2-diisohexadecanoylglycerol [cytoplasm]. Genes: peg.117
- palmitoyl-lipoteichoic acid synthesis (n=24), linked, N-acetylglucosamine substituted (rxn10307): 24 UDP + Palmitoyllipoteichoic acid (n=24), linked, N-acetyl-D-glucosamine <=> 24 UDP-N-acetyl-alpha-D-glucosamine + Palmitoyllipoteichoic acid (n=24), linked, unsubstituted [cytoplasm]. Genes: peg.1629
- myristoyl-lipoteichoic acid synthesis (n=24), linked, N-acetylglucosamine substituted (rxn10308): 24 UDP + Myristoyllipoteichoic acid (n=24), linked, N-acetyl-D-glucosamine <=> 24 UDP-N-acetyl-alpha-D-glucosamine + Myristoyllipoteichoic acid (n=24), linked, unsubstituted [cytoplasm]. Genes: peg.1629
- stearoyl-lipoteichoic acid synthesis (n=24), linked, N-acetylglucosamine substituted (rxn10309): 24 UDP + Stearoyllipoteichoic acid (n=24), linked, N-acetyl-D-glucosamine <=> 24 UDP-N-acetyl-alpha-D-glucosamine + Stearoyllipoteichoic acid (n=24), linked, unsubstituted [cytoplasm]. Genes: peg.1629
- isoheptadecanoyl-lipoteichoic acid synthesis (n=24), linked, N-acetylglucosamine substituted (rxn10310): 24 UDP + Isoheptadecanoyllipoteichoic acid (n=24), linked, N-acetyl-D-glucosamine <=> 24 UDP-N-acetyl-alpha-D-glucosamine + Isoheptadecanoyllipoteichoic acid (n=24), linked, unsubstituted [cytoplasm]. Genes: peg.1629
- anteisoheptadecanoyl-lipoteichoic acid synthesis (n=24), linked, N-acetylglucosamine substituted (rxn10311): 24 UDP + Anteisoheptadecanoyllipoteichoic acid (n=24), linked, N-acetyl-D-glucosamine <=> 24 UDP-N-acetyl-alpha-D-glucosamine + Anteisoheptadecanoyllipoteichoic acid (n=24), linked, unsubstituted [cytoplasm]. Genes: peg.1629
- isotetradecanoyl-lipoteichoic acid synthesis (n=24), linked, N-acetylglucosamine substituted (rxn10312): 24 UDP + Isotetradecanoyllipoteichoic acid (n=24), linked, N-acetyl-D-glucosamine <=> 24 UDP-N-acetyl-alpha-D-glucosamine + Isotetradecanoyllipoteichoic acid (n=24), linked, unsubstituted [cytoplasm]. Genes: peg.1629
- isopentadecanoyl-lipoteichoic acid synthesis (n=24), linked, N-acetylglucosamine substituted (rxn10313): 24 UDP + Isopentadecanoyllipoteichoic acid (n=24), linked, N-acetyl-D-glucosamine <=> 24 UDP-N-acetyl-alpha-D-glucosamine + Isopentadecanoyllipoteichoic acid (n=24), linked, unsubstituted [cytoplasm]. Genes: peg.1629
- anteisopentadecanoyl-lipoteichoic acid synthesis (n=24), linked, N-acetylglucosamine substituted (rxn10314): 24 UDP + Anteisopentadecanoyllipoteichoic acid (n=24), linked, N-acetyl-D-glucosamine <=> 24 UDP-N-acetyl-alpha-D-glucosamine + Anteisopentadecanoyllipoteichoic acid (n=24), linked, unsubstituted [cytoplasm]. Genes: peg.1629
- isohexadecanoyl-lipoteichoic acid synthesis (n=24), linked, N-acetylglucosamine substituted (rxn10315): 24 UDP + Isohexadecanoyllipoteichoic acid (n=24), linked, N-acetyl-D-glucosamine <=> 24 UDP-N-acetyl-alpha-D-glucosamine + Isohexadecanoyllipoteichoic acid (n=24), linked, unsubstituted [cytoplasm]. Genes: peg.1629
- ATP:2-amino-4-hydroxy-6-hydroxymethyl-7,8-dihydropteridine 6'-pyrophosphotransferase (rxn02503): AMP + H(+) + (7,8-dihydropterin-6-yl)methyl diphosphate <=> ATP + 6-hydroxymethyl-7,8-dihydropterin [cytoplasm]. Genes: peg.63
- UDP-N-acetylmuramoyl-L-alanyl-gamma-D-glutamyl-meso-2,6-diaminopimeloyl-D-alanyl-D-alanine:undecaprenyl-phosphate phospho-N-acetylmuramoyl-pentapeptide-transferase (rxn03904): UMP + di-trans,octa-cis-undecaprenyl diphospho-N-acetyl-alpha-D-muramoyl-L-alanyl-D-glutamyl-meso-2,6-diaminopimeloyl-D-alanyl-D-alanine <=> all-trans-undecaprenyl phosphate + UDP-N-acetylmuramoyl-L-alanyl-D-glutamyl-6-carboxy-L-lysyl-D-alanyl- D-alanine [cytoplasm]. Genes: peg.1088
- ATP:Sedoheptulose 7-phosphate 1-phosphotransferase (rxn01343): ADP + H(+) + D-sedoheptulose 1,7-bisphosphate <=> ATP + D-sedoheptulose 7-phosphate [cytoplasm]. Genes: peg.949
- Phosphatidylglycerol synthase (n-C16:0) (rxn09111): CMP + Phosphatidylglycerophosphate dihexadecanoyl <=> sn-glycerol 3-phosphate + CDP-1,2-dihexadecanoylglycerol [cytoplasm]. Genes: peg.117
- Phosphatidylglycerol synthase (n-C16:1) (rxn09112): CMP + Phosphatidylglycerophosphate dihexadec-9-enoyl <=> sn-glycerol 3-phosphate + CDP-1,2-dihexadec-9-enoylglycerol [cytoplasm]. Genes: peg.117
- Phosphatidylglycerol synthase (n-C18:0) (rxn09113): CMP + Phosphatidylglycerophosphate dioctadecanoyl <=> 1,2-dioctadecanoyl-sn-glycero-3-cytidine 5'-diphosphate + sn-glycerol 3-phosphate [cytoplasm]. Genes: peg.117
- Phosphatidylserine syntase (n-C16:0) (rxn09208): CDP-1,2-dihexadecanoylglycerol + L-serine => CMP + phosphatidylserine dihexadecanoyl [cytoplasm]. Genes: peg.399
- Phosphatidylserine syntase (n-C18:0) (rxn09210): 1,2-dioctadecanoyl-sn-glycero-3-cytidine 5'-diphosphate + L-serine => CMP + phosphatidylserine dioctadecanoyl [cytoplasm]. Genes: peg.399
- UTP:N-acetyl-alpha-D-glucosamine-1-phosphate uridylyltransferase (rxn00293): UTP + N-acetyl-D-mannosamine 1-phosphate + H(+) <=> diphosphate + UDP-N-acetyl-alpha-D-glucosamine [cytoplasm]. Genes: peg.612
- UDPMurAc(oyl-L-Ala-D-gamma-Glu-L-Lys-D-Ala-D-Ala):undecaprenyl-phosphate phospho-N-acetylmuramoyl-pentapeptide-transferase (rxn03903): UMP + Mur2Ac(oyl-L-Ala-gamma-D-Glu-L-Lys-D-Ala-D-Ala)-di-trans,octa-cis-undecaprenyl diphosphate <=> all-trans-undecaprenyl phosphate + UDP-N-acetyl-alpha-D-muramoyl-L-alanyl-gamma-D-glutamyl-L-lysyl-D-alanyl-D-alanine [cytoplasm]. Genes: peg.1088
- ATP:D-glycero-beta-D-manno-heptose 7-phosphate 1-phosphotransferase (rxn03918): ADP + D-glycero-beta-D-manno-heptose 1,7-bisphosphate + H(+) <=> ATP + D-glycero-beta-D-manno-heptose 7-phosphate [cytoplasm]. Genes: peg.1453
- UDP-N-acetyl-D-glucosamine:undecaprenyl-phosphate N-acetyl-D-glucosamine phosphotransferase (rxn08040): N-acetyl-alpha-D-glucosaminyl-di-trans,octa-cis-undecaprenyl diphosphate + UMP <=> UDP-N-acetyl-alpha-D-glucosamine + all-trans-undecaprenyl phosphate [cytoplasm]. Genes: peg.1629
- CTP:N-acetylneuraminate cytidylyltransferase (rxn00827): CTP + N-acetylneuraminate => CMP-N-acetyl-beta-neuraminate + diphosphate [cytoplasm]. Genes: peg.1221
- N-Acetylneuraminate pyruvate-lyase (N-acetyl-D-mannosamine-forming) (rxn01322): N-acetyl-D-mannosamine + pyruvate <=> N-acetylneuraminate [cytoplasm]. Genes: peg.133
- CoA:apo-[acyl-carrier-protein] pantetheinephosphotransferase (rxn06023): adenosine 3',5'-bisphosphate + ACP <=> CoA + Apoprotein [acyl carrier protein] [cytoplasm]
- ATP:carbamate phosphotransferase (rxn00114): ADP + carbamoyl phosphate + 2 H(+) <=> ATP + CO2 + NH4(+) [cytoplasm]. Genes: peg.564
- ATP:4-(Cytidine 5'-diphospho)-2-C-methyl-D-erythritol 2-phosphotransferase (rxn03908): ADP + 4-CDP-2-C-methyl-D-erythritol 2-phosphate + H(+) <=> ATP + 4-CDP-2-C-methyl-D-erythritol [cytoplasm]. Genes: peg.1524
- CTP: 2-C-Methyl-D-erythritol 4-phosphate cytidylyltransferase (rxn03907): CTP + H(+) + 2-C-methyl-D-erythritol 4-phosphate <=> diphosphate + 4-CDP-2-C-methyl-D-erythritol [cytoplasm]. Genes: peg.642
- CDP-diacylglycerol synthetase (n-C14:0) (rxn08307): CTP + 1,2-ditetradecanoyl-sn-glycerol 3-phosphate <=> diphosphate + CDP-1,2-ditetradecanoylglycerol [cytoplasm]. Genes: peg.885
- CDP-diacylglycerol synthetase (n-C14:1) (rxn08308): CTP + 1,2-ditetradec-7-enoyl-sn-glycerol 3-phosphate <=> diphosphate + CDP-1,2-ditetradec-7-enoylglycerol [cytoplasm]. Genes: peg.885
- CDP-diacylglycerol synthetase (n-C16:0) (rxn08309): CTP + 1,2-dihexadecanoyl-sn-glycerol 3-phosphate <=> diphosphate + CDP-1,2-dihexadecanoylglycerol [cytoplasm]. Genes: peg.885
- CDP-diacylglycerol synthetase (n-C16:1) (rxn08310): CTP + 1,2-dihexadec-9-enoyl-sn-glycerol 3-phosphate <=> diphosphate + CDP-1,2-dihexadec-9-enoylglycerol [cytoplasm]. Genes: peg.885
- CDP-diacylglycerol synthetase (n-C18:0) (rxn08311): CTP + 1,2-dioctadecanoyl-sn-glycerol 3-phosphate <=> diphosphate + 1,2-dioctadecanoyl-sn-glycero-3-cytidine 5'-diphosphate [cytoplasm]. Genes: peg.885
- CDP-diacylglycerol synthetase (n-C18:1) (rxn08312): CTP + 1,2-dioctadec-11-enoyl-sn-glycerol 3-phosphate <=> diphosphate + CDP-1,2-dioctadec-11-enoylglycerol [cytoplasm]. Genes: peg.885
- ATP:dGMP phosphotransferase (rxn01509): ADP + dGDP <=> ATP + dGMP [cytoplasm]. Genes: peg.1657
- ATP:GMP phosphotransferase (rxn00239): GMP + ATP <=> GDP + ADP [cytoplasm]. Genes: peg.1657
- Guanylate kinase (rxn09562): GMP + dATP <=> GDP + dADP [cytoplasm]. Genes: peg.1657
- ATP:GTP 3'-diphosphotransferase (rxn00303): GTP + ATP <=> AMP + guanosine 3'-diphosphate 5'-triphosphate [cytoplasm]. Genes: peg.313 or peg.1655
- ATP:4-amino-5-hydroxymethyl-2-methylpyrimidine 5-phosphotransferase (rxn02484): 4-amino-2-methyl-5-(phosphooxymethyl)pyrimidine + ADP + H(+) <=> 4-amino-5-hydroxymethyl-2-methylpyrimidine + ATP [cytoplasm]. Genes: peg.391
- ATP:UDP phosphotransferase (rxn00117): UTP + ADP <=> UDP + ATP [cytoplasm]. Genes: peg.843
- ATP:CDP phosphotransferase (rxn00409): CDP + ATP <=> CTP + ADP [cytoplasm]. Genes: peg.843
- Phosphatidylglycerol synthase (n-C12:0) (rxn09108): CMP + Phosphatidylglycerophosphate (didodecanoyl, n-C12:0) <=> sn-glycerol 3-phosphate + CDP-1,2-didodecanoylglycerol [cytoplasm]. Genes: peg.117
- ATP:N-ribosylnicotinamide 5'-phosphotransferase (rxn01671): beta-nicotinamide D-riboside + ATP <=> ADP + H(+) + beta-nicotinamide D-ribonucleotide [cytoplasm]. Genes: peg.731
- ATP:UMP phosphotransferase (rxn00119): UDP + ADP <=> UMP + ATP [cytoplasm]. Genes: peg.1024
- ATP:uridine 5'-phosphotransferase (rxn00709): uridine + ATP <=> ADP + UMP + H(+) [cytoplasm]. Genes: peg.123
- GTP:uridine 5'-phosphotransferase (rxn00713): uridine + GTP <=> GDP + UMP + H(+) [cytoplasm]. Genes: peg.123
- UTP:cytidine 5'-phosphotransferase (rxn00368): UTP + cytidine <=> UDP + CMP + H(+) [cytoplasm]. Genes: peg.123
- UTP:uridine 5'-phosphotransferase (rxn00712): UTP + uridine <=> UDP + UMP + H(+) [cytoplasm]. Genes: peg.123
- ITP:cytidine 5'-phosphotransferase (rxn00707): CMP + IDP + H(+) <=> ITP + cytidine [cytoplasm]. Genes: peg.1165
- ATP:IDP phosphotransferase (rxn00515): ITP + ADP <=> IDP + ATP [cytoplasm]. Genes: peg.843
- ATP:D-ribose-5-phosphate diphosphotransferase (rxn00770): alpha-D-ribofuranose 5-phosphate + ATP <=> 5-phospho-alpha-D-ribose 1-diphosphate + AMP + 3 H(+) [cytoplasm]. Genes: peg.1525
- ITP:uridine 5'-phosphotransferase (rxn00715): uridine + ITP <=> IDP + UMP + H(+) [cytoplasm]. Genes: peg.123
- ATP:N-acyl-D-mannosamine 6-phosphotransferase (rxn01951): N-acetyl-D-mannosamine + ATP + H(+) <=> N-acetyl-D-mannosamine 6-phosphate + ADP [cytoplasm]. Genes: peg.135
- ATP:pantetheine-4'-phosphate adenylyltransferase (rxn02175): 3'-dephospho-CoA + diphosphate <=> ATP + H(+) + (R)-4'-phosphopantetheine [cytoplasm]. Genes: peg.621
- ATP:GDP phosphotransferase (rxn00237): GDP + ATP <=> GTP + ADP [cytoplasm]. Genes: peg.843
- ATP:CMP phosphotransferase (rxn00364): CDP + ADP <=> CMP + ATP [cytoplasm]. Genes: peg.1165
- CDP-diacylglycerol synthetase (n-C12:0) (rxn08306): CTP + 1,2-didodecanoyl-sn-glycerol 3-phosphate <=> diphosphate + CDP-1,2-didodecanoylglycerol [cytoplasm]. Genes: peg.885
- dATP:cytidine 5'-phosphotransferase (rxn01128): CMP + H(+) + dADP <=> cytidine + dATP [cytoplasm]. Genes: peg.123
- dATP:uridine 5'-phosphotransferase (rxn01129): uridine + dATP <=> UMP + H(+) + dADP [cytoplasm]. Genes: peg.123
- dCTP:cytidine 5'-phosphotransferase (rxn01705): CMP + H(+) + dCDP <=> cytidine + dCTP [cytoplasm]. Genes: peg.123
- dCTP:uridine 5'-phosphotransferase (rxn01674): uridine + dCTP <=> UMP + H(+) + dCDP [cytoplasm]. Genes: peg.123
- dGTP:cytidine 5'-phosphotransferase (rxn01510): CMP + H(+) + dGDP <=> cytidine + dGTP [cytoplasm]. Genes: peg.123
- dGTP:uridine 5'-phosphotransferase (rxn01370): uridine + dGTP <=> UMP + H(+) + dGDP [cytoplasm]. Genes: peg.123
- ATP:dephospho-CoA 3'-phosphotransferase (rxn00100): 3'-dephospho-CoA + ATP => ADP + CoA + H(+) [cytoplasm]. Genes: peg.857
- dTTP:cytidine 5'-phosphotransferase (rxn01515): CMP + dTDP + H(+) <=> cytidine + dTTP [cytoplasm]. Genes: peg.123
- dTTP:uridine 5'-phosphotransferase (rxn01516): uridine + dTTP <=> UMP + dTDP + H(+) [cytoplasm]. Genes: peg.123
- dUTP:cytidine 5'-phosphotransferase (rxn01706): CMP + H(+) + dUDP <=> cytidine + dUTP [cytoplasm]. Genes: peg.123
- dUTP:uridine 5'-phosphotransferase (rxn01679): uridine + dUTP <=> UMP + H(+) + dUDP [cytoplasm]. Genes: peg.123
- ATP:3-phospho-D-glycerate 1-phosphotransferase (rxn01100): (2R)-3-phospho-glyceroyl phosphate + ADP <=> ATP + (2R)-3-phosphoglycerate [cytoplasm]. Genes: peg.496
- ATP:D-galactose 1-phosphotransferase (rxn00808): D-galactose + ATP <=> ADP + alpha-D-galactose 1-phosphate + H(+) [cytoplasm]. Genes: peg.787
- ATP:glycerol 3-phosphotransferase (rxn00615): ADP + sn-glycerol 3-phosphate + H(+) <=> ATP + glycerol [cytoplasm]. Genes: peg.661
- dTTP:alpha-D-glucose-1-phosphate thymidylyltransferase (rxn01675): diphosphate + dTDP-alpha-D-glucose <=> alpha-D-glucose 1-phosphate + H(+) + dTTP [cytoplasm]
- ATP:2-dehydro-3-deoxy-D-gluconate 6-phosphotransferase (rxn01123): ADP + 2-dehydro-3-deoxy-6-phospho-D-gluconate + H(+) <=> 2-dehydro-3-deoxy-D-gluconate + ATP [cytoplasm]. Genes: peg.48
- UTP:alpha-D-galactose-1-phosphate uridylyltransferase (rxn00355): UTP + alpha-D-galactose 1-phosphate + H(+) <=> UDP-alpha-D-galactose + diphosphate [cytoplasm]. Genes: peg.788
- ATP:alpha-D-glucose-1-phosphate adenylyltransferase (rxn00695): diphosphate + ADP-alpha-D-glucose <=> alpha-D-glucose 1-phosphate + ATP + H(+) [cytoplasm]. Genes: peg.1295
- ATP:D-tagatose-6-phosphate 1-phosphotransferase (rxn02314): D-tagatofuranose 6-phosphate + ATP <=> ADP + D-tagatofuranose 1,6-bisphosphate + H(+) [cytoplasm]. Genes: peg.421 or peg.949
- ATP:D-fructose-6-phosphate 1-phosphotransferase (rxn00545): beta-D-fructose 6-phosphate + ATP <=> ADP + beta-D-fructose 1,6-bisphosphate + H(+) [cytoplasm]. Genes: peg.949
- ATP:D-xylulose 5-phosphotransferase (rxn01199): ADP + D-xylulose 5-phosphate + H(+) <=> ATP + alpha-D-xylulofuranose [cytoplasm]. Genes: peg.1069
- ATP:D-fructose-1-phosphate 6-phosphotransferase (rxn01492): ADP + beta-D-fructose 1,6-bisphosphate + H(+) <=> beta-D-fructose 1-phosphate + ATP [cytoplasm]. Genes: peg.421
- CTP:3-deoxy-D-manno-octulosonate cytidylyltransferase (rxn02405): CTP + 3-deoxy-D-manno-octulosonate => diphosphate + CMP-3-deoxy-beta-D-manno-octulosonate [cytoplasm]. Genes: peg.57
- R02750 (rxn01987): ADP + 2-deoxy-D-ribose 5-phosphate + H(+) <=> ATP + 2-deoxy-D-ribose [cytoplasm]. Genes: peg.476
- UTP:alpha-D-glucose-1-phosphate uridylyltransferase (rxn00213): UTP + alpha-D-glucose 1-phosphate + H(+) <=> diphosphate + UDP-alpha-D-glucose [cytoplasm]. Genes: peg.780
- ATP:L-fuculose 1-phosphotransferase (rxn02319): ADP + L-fuculose 1-phosphate + H(+) <=> L-fuculose + ATP [cytoplasm]. Genes: peg.582
- ATP:D-ribose 5-phosphotransferase (rxn00772): ADP + alpha-D-ribofuranose 5-phosphate <=> D-ribose + ATP + H(+) [cytoplasm]. Genes: peg.476
- ATP:cytidine 5'-phosphotransferase (rxn00365): CMP + ADP + H(+) <=> cytidine + ATP [cytoplasm]. Genes: peg.123
- GTP:cytidine 5'-phosphotransferase (rxn00369): GDP + CMP + H(+) <=> GTP + cytidine [cytoplasm]. Genes: peg.123
- ATP:D-glycero-beta-D-manno-heptose 1-phosphate adenylyltransferase (rxn03916): ADP-D-glycero-beta-D-manno-heptose + diphosphate <=> D-glycero-beta-D-manno-heptose 1-phosphate + ATP + H(+) [cytoplasm]. Genes: peg.1453
- ATP:riboflavin 5'-phosphotransferase (rxn00392): ADP + FMN <=> ATP + 2 H(+) + riboflavin [cytoplasm]. Genes: peg.929
- ATP:FMN adenylyltransferase (rxn00122): FMN + ATP + H(+) => diphosphate + FAD [cytoplasm]. Genes: peg.929
- ATP:L-aspartate 4-phosphotransferase (rxn00337): ADP + 4-phospho-L-aspartate <=> L-aspartate + ATP [cytoplasm]. Genes: peg.1546 or peg.88
- ATP:acetate phosphotransferase (rxn00225): ADP + acetyl phosphate <=> ATP + acetate [cytoplasm]. Genes: peg.1151
- ATP:AMP phosphotransferase (rxn00097): 2 ADP <=> AMP + ATP [cytoplasm]. Genes: peg.326
- adenylate kinase (Inorganic triphosphate) (rxn10052): ADP + diphosphate <=> AMP + H(+) + triphosphate [cytoplasm]. Genes: peg.326
- ATP:nicotinamide-nucleotide adenylyltransferase (rxn00105): diphosphate + NAD(+) <=> ATP + H(+) + beta-nicotinamide D-ribonucleotide [cytoplasm]. Genes: peg.731
- ATP:propanoate phosphotransferase (rxn00985): propanoate + ATP <=> ADP + propanoyl phosphate [cytoplasm]. Genes: peg.1151
- ATP:dAMP phosphotransferase (rxn01127): ADP + dADP <=> ATP + dAMP [cytoplasm]. Genes: peg.326
- ATP:dGDP phosphotransferase (rxn01353): ADP + dGTP <=> ATP + dGDP [cytoplasm]. Genes: peg.843
- ATP:dCMP phosphotransferase (rxn01219): ADP + dCDP <=> ATP + dCMP [cytoplasm]. Genes: peg.1165
- diacylglycerol kinase (n-C12:0) (rxn08294): ADP + 1,2-didodecanoyl-sn-glycerol 3-phosphate <=> ATP + 1,2-Diacyl-sn-glycerol (didodecanoyl, n-C12:0) [cytoplasm]. Genes: peg.314
- diacylglycerol kinase (n-C14:1) (rxn08296): ADP + 1,2-ditetradec-7-enoyl-sn-glycerol 3-phosphate <=> ATP + 1,2-Diacyl-sn-glycerol (ditetradec-7-enoyl, n-C14:1) [cytoplasm]. Genes: peg.314
- diacylglycerol kinase (n-C16:1) (rxn08298): ADP + 1,2-dihexadec-9-enoyl-sn-glycerol 3-phosphate <=> ATP + 1,2-Diacyl-sn-glycerol (dihexadec-9-enoyl, n-C16:1) [cytoplasm]. Genes: peg.314
- diacylglycerol kinase (n-C18:1) (rxn08300): ADP + 1,2-dioctadec-11-enoyl-sn-glycerol 3-phosphate <=> ATP + 1,2-Diacyl-sn-glycerol (dioctadec-11-enoyl, n-C18:1) [cytoplasm]. Genes: peg.314
- ATP:dTMP phosphotransferase (rxn01513): ADP + dTDP <=> ATP + dTMP [cytoplasm]. Genes: peg.430
- ATP:deoxyuridine 5'-phosphotransferase (rxn01518): ADP + H(+) + dUMP <=> ATP + 2'-deoxyuridine [cytoplasm]. Genes: peg.500

Group: Transferases: transferring phosphorus-containing groups (EC 2.7)
